Organism: Lactuca sativa
Source: MapMan bin assignment (PLAZA 5.0)

Genes assigned to this bin (1):
- Lsat_1_v5_gn_1_130380

MapMan bin: Chromatin organisation > post-translational histone modification > histone deacetylation > HD1 histone deacetylase family > class-I histone deacetylase activities > SNL-HDA19 histone deacetylase complex > associated component HDC1/Rxt3
Identifier: 12.3.2.1.1.2.5
Parent bin: Chromatin organisation > post-translational histone modification > histone deacetylation > HD1 histone deacetylase family > class-I histone deacetylase activities > SNL-HDA19 histone deacetylase complex
